Glycogen biosynthesis in Vibrio comitans NBRC 102076

Class: Glycan biosynthesis. Proteins placed by automatic annotation (unreviewed entries).

Member: glucose-1-phosphate adenylyltransferase (EC 2.7.7.27). Genes: glgC (VCO01S_22020, A0A4Y3INC2), glgC2 (VCO01S_19850, A0A4Y3INX2)
  alpha-D-glucose 1-phosphate + ATP + H(+) = ADP-alpha-D-glucose + diphosphate [RHEA:12120]
Member: starch synthase (EC 2.4.1.21). Genes: glgA (VCO01S_01650, A0A4Y3IIZ6)
  [(1->4)-alpha-D-glucosyl](n) + ADP-alpha-D-glucose = [(1->4)-alpha-D-glucosyl](n+1) + ADP + H(+) [RHEA:18189]
Other members. Genes: glgB (VCO01S_31520, A0A4Y3IQZ5)
